Multi-process regulation > Programmed Cell Death (PCD) system > vacuole-mediated cell death > cysteine protease (XCP)
Davidia involucrata, MapMan bin assignment (PLAZA 5.0)

Identifier: 27.2.4.4
Parent bin: Multi-process regulation > Programmed Cell Death (PCD) system > vacuole-mediated cell death

Genes assigned to this bin (2):
- Dinv05502
- Dinv31983
